Organism: Triticum aestivum
Source: MapMan bin assignment (PLAZA 5.0)

Genes assigned to this bin (6):
LOC123064611, LOC123182754, LOC123140418, LOC123182657, LOC123063411, LOC123141727

MapMan bin: Cell wall organisation > pectin > rhamnogalacturonan I > modification and degradation > glycosyltransferase (MUCI70)
Identifier: 21.3.2.2.5
Parent bin: Cell wall organisation > pectin > rhamnogalacturonan I > modification and degradation
